Organism: Dianthus caryophyllus
Source: CarnationCyc enzyme list, placed on PMN pathways by enzyme name (computationally predicted pathway/genome database)

Reactions in order:
1. prenyl diphosphate <=> 3-methylbut-3-en-1-yl diphosphate (EC 5.3.3.2)
   enzyme: isopentenyl-diphosphate Delta-isomerase, encoded by DCA61342, DCA51963, DCA53051
2. prenyl diphosphate + 3-methylbut-3-en-1-yl diphosphate => geranyl diphosphate + diphosphate (EC 2.5.1.1)
   enzyme: geranyl diphosphate synthase, encoded by DCA26013, DCA3830, DCA3831, DCA55715, DCA39922, DCA45912, DCA45997, DCA46147, DCA3140, DCA853, DCA41147
3. geranyl diphosphate + 3-methylbut-3-en-1-yl diphosphate => (2E,6E)-farnesyl diphosphate + diphosphate (EC 2.5.1.10)
   enzyme: farnesyl diphosphate synthase, encoded by DCA46147, DCA853, DCA41147
   follows step 1
4. (2E,6E)-farnesyl diphosphate + 3-methylbut-3-en-1-yl diphosphate => geranylgeranyl diphosphate + diphosphate (EC 2.5.1.29)
   enzyme: geranylgeranyl diphosphate synthase, encoded by DCA29907, DCA11960, DCA15566
5. H+ + pyruvate + D-glyceraldehyde 3-phosphate => 1-deoxy-D-xylulose 5-phosphate + CO2 (EC 2.2.1.7)
   enzyme: 1-deoxy-D-xylulose-5-phosphate synthase, encoded by DCA8346, DCA28403, DCA28404, DCA57464
6. 1-deoxy-D-xylulose 5-phosphate + NADPH + H+ => 2-C-methyl-D-erythritol 4-phosphate + NADP+ (EC 1.1.1.267)
   enzyme: 1-deoxy-D-xylulose 5-phosphate reductoisomerase, encoded by DCA29374, DCA55419, DCA8338, DCA40878
7. H+ + 2-C-methyl-D-erythritol 4-phosphate + CTP => 4-(cytidine 5'-diphospho)-2-C-methyl-D-erythritol + diphosphate (EC 2.7.7.60)
   enzyme: 2-C-methyl-D-erythritol 4-phosphate cytidylyltransferase, encoded by DCA61078, DCA11883, DCA49628
8. 4-(cytidine 5'-diphospho)-2-C-methyl-D-erythritol + ATP => H+ + 2-phospho-4-(cytidine 5'-diphospho)-2-C-methyl-D-erythritol + ADP (EC 2.7.1.148)
   enzyme: 4-(cytidine 5'-diphospho)-2-C-methyl-D-erythritol kinase, encoded by DCA25928
9. 2-phospho-4-(cytidine 5'-diphospho)-2-C-methyl-D-erythritol => 2-C-methyl-D-erythritol-2,4-cyclodiphosphate + CMP (EC 4.6.1.12)
   enzyme: 2-C-methyl-D-erythritol 2,4-cyclodiphosphate synthase, encoded by DCA31702
10. 2-C-methyl-D-erythritol-2,4-cyclodiphosphate + a reduced flavodoxin => (E)-4-hydroxy-3-methylbut-2-en-1-yl diphosphate + an oxidized flavodoxin + H2O + H+ (EC 1.17.7.3)
   no enzyme is linked to this step in the database
11. (E)-4-hydroxy-3-methylbut-2-en-1-yl diphosphate + 2 reduced ferredoxin [iron-sulfur] cluster + 2 H+ => 3-methylbut-3-en-1-yl diphosphate + 2 oxidized ferredoxin [iron-sulfur] cluster + H2O (EC 1.17.7.4)
   enzyme: isopentenyl-diphosphate:NAD(P)+ oxidoreductase, encoded by DCA8905
12. (E)-4-hydroxy-3-methylbut-2-en-1-yl diphosphate + 2 reduced ferredoxin [iron-sulfur] cluster + 2 H+ => prenyl diphosphate + 2 oxidized ferredoxin [iron-sulfur] cluster + H2O (EC 1.17.7.4)
   enzyme: dimethylallyl-diphosphate:NAD(P)+ oxidoreductase, encoded by DCA8905
   follows step 10

Genes (31): DCA61342, DCA51963, DCA53051, DCA26013, DCA3830, DCA3831, DCA55715, DCA39922, DCA45912, DCA45997, DCA46147, DCA3140, DCA853, DCA41147, DCA29907, DCA11960, DCA15566, DCA8346, DCA28403, DCA28404, DCA57464, DCA29374, DCA55419, DCA8338, DCA40878, DCA61078, DCA11883, DCA49628, DCA25928, DCA31702, DCA8905

This is the pathway superpathway of geranylgeranyl diphosphate biosynthesis II (via MEP)

Identifier: PWY-5121
Synonyms: GGPP biosynthesis II (plastidic)
Pathway class: Diterpenoid Biosynthesis; Geranylgeranyl Diphosphate Biosynthesis
Sub-pathways: geranylgeranyl diphosphate biosynthesis; trans, trans-farnesyl diphosphate biosynthesis; methylerythritol phosphate pathway I
Evidence in the reference record: computational

Summary (from the reference record of this pathway):
Geranylgeranyl diphosphate (also known as geranylgeranyl pyrophosphate, or GGPP) is a crucial compound involved in the biosynthesis of a number of classes of metabolites and geranylgeranyl diphosphate is also used in posttranslational modifications of proteins (geranylgeranylation) which is important for membrane adhesion as well as the function of some proteins [PMID 11500541, 16183844]. In Arabidopsis, GGPP can be made in the cytosol, via mevalonate (shown in superpathway of geranylgeranyldiphosphate biosynthesis I (via mevalonate)) or in the plastid, via MEP, (depicted in this pathway). The GGPP made in these different locations has different fates. In plants, cytosolic GGPP is mainly used in the geranylgeranylation of proteins [PMID 12427975]. The GGPP synthesized in the plastids is an intermediate in the biosynthesis of essentail compounds such as chlorophylls, carotenoids, tocopherols, plastoquinones, and gibberellins [PMID 12427975], as well as a variety of secondary metabolites. GGPP may be synthesized from (2E,6E)-farnesyl diphosphate either by dedicated enzymes, such as the farnesyltranstransferase of Saccharomyces cerevisiae S288C, or by the action of polyprenyl transferases such as the solanesyl diphosphate synthase from Rhodobacter capsulatus or octaprenyl diphosphate synthase from Escherichia coli K12. It should be noted that the building blocks for (2E,6E)-farnesyl diphosphate are synthesized in different organisms by different pathways. While most eukaryotes and some bacteria use the mevalonate pathway I, most bacteria, as well as green algae utilize the methylerythritol phosphate pathway I (as described in the two superpathways superpathway of geranylgeranyldiphosphate biosynthesis I (via mevalonate) and superpathway of geranylgeranyl diphosphate biosynthesis II (via MEP)).
